Purine and Pyrimidine Biosynthesis in Mycobacterium aurum NCTC 10437
Subsystem of EMBL GEMs Mycobacterium aurum NCTC 10437, a genome-scale metabolic model of Mycobacterium aurum NCTC 10437. It holds 22 reactions and 26 genes.
The model file names no subsystems; reactions are grouped by the subsystem or pathway that their identifiers have in BiGG, VMH, KEGG or MetaCyc, so a group may be only a fragment of its pathway.

- L-Aspartate + GTP + IMP -> N6-(1,2-Dicarboxyethyl)-AMP + GDP + 2 H+ + Phosphate in the cytosol. Adenylosuccinate synthase (EC 6.3.4.4), encoded by WP_048633277.1.
- N6-(1,2-Dicarboxyethyl)-AMP <-> AMP + Fumarate in the cytosol. Adenylsuccinate lyase (EC 4.3.2.2), encoded by WP_048633611.1.
- (S)-2-[5-Amino-1-(5-phospho-D-ribosyl)imidazole-4-carboxamido]succinate <-> 5-Amino-1-(5-Phospho-D-ribosyl)imidazole-4-carboxamide + Fumarate in the cytosol. Adenylosuccinate lyase (EC 4.3.2.2), encoded by WP_048633611.1.
- 10-Formyltetrahydrofolate + 5-Amino-1-(5-Phospho-D-ribosyl)imidazole-4-carboxamide <-> 5-Formamido-1-(5-phospho-D-ribosyl)imidazole-4-carboxamide + 5,6,7,8-Tetrahydrofolate in the cytosol. Phosphoribosylaminoimidazolecarboxamide formyltransferase (EC 2.1.2.3), encoded by WP_048632815.1.
- H2O + IMP <-> 5-Formamido-1-(5-phospho-D-ribosyl)imidazole-4-carboxamide in the cytosol. IMP cyclohydrolase (EC 3.5.4.10), encoded by WP_048632815.1.
- 10-Formyltetrahydrofolate + N1-(5-Phospho-D-ribosyl)glycinamide <-> N2-Formyl-N1-(5-phospho-D-ribosyl)glycinamide + H+ + 5,6,7,8-Tetrahydrofolate in the cytosol. Phosphoribosylglycinamide formyltransferase (EC 2.1.2.2), encoded by WP_048632971.1 or WP_048633269.1.
- ATP + N2-Formyl-N1-(5-phospho-D-ribosyl)glycinamide + L-Glutamine + H2O -> ADP + 2-(Formamido)-N1-(5-phospho-D-ribosyl)acetamidine + L-Glutamate + H+ + Phosphate in the cytosol. Phosphoribosylformylglycinamidine synthase (EC 6.3.5.3), encoded by WP_048633592.1 and WP_048633601.1.
- ATP + 2-(Formamido)-N1-(5-phospho-D-ribosyl)acetamidine -> ADP + 5-amino-1-(5-phospho-D-ribosyl)imidazole + 2 H+ + Phosphate in the cytosol. Phosphoribosylaminoimidazole synthase (EC 6.3.3.1), encoded by WP_048633585.1.
- L-Aspartate + Carbamoyl phosphate -> N-Carbamoyl-L-aspartate + H+ + Phosphate in the cytosol. Aspartate carbamoyltransferase (EC 2.1.3.2), encoded by WP_048631325.1.
- (S)-Dihydroorotate + H2O <-> N-Carbamoyl-L-aspartate + H+ in the cytosol. Dihydroorotase (EC 3.5.2.3), encoded by WP_048631326.1.
- ATP + L-Glutamine + H2O + UTP -> ADP + CTP + L-Glutamate + 2 H+ + Phosphate in the cytosol. CTP synthase (glutamine) (EC 6.3.4.2), encoded by WP_048631182.1.
- (S)-Dihydroorotate + Ubiquinone-8 -> Orotate + Ubiquinol-8 in the cytosol. Dihydoorotic acid dehydrogenase (quinone8), encoded by WP_048631703.1.
- Orotidine 5'-phosphate + Diphosphate <-> Orotate + 5-Phospho-alpha-D-ribose 1-diphosphate in the cytosol. Orotate phosphoribosyltransferase (EC 2.4.2.10), encoded by WP_048630769.1.
- L-Glutamine + H2O + 5-Phospho-alpha-D-ribose 1-diphosphate -> L-Glutamate + Diphosphate + 5-Phospho-beta-D-ribosylamine in the cytosol. Glutamine phosphoribosyldiphosphate amidotransferase (EC 2.4.2.14), encoded by WP_048631721.1 or WP_048633587.1 or WP_048633850.1.
- ATP + Glycine + 5-Phospho-beta-D-ribosylamine <-> ADP + N1-(5-Phospho-D-ribosyl)glycinamide + H+ + Phosphate in the cytosol. Phosphoribosylglycinamide synthase (EC 6.3.4.13), encoded by WP_048633615.1.
- ATP + Formate + N1-(5-Phospho-D-ribosyl)glycinamide -> ADP + N2-Formyl-N1-(5-phospho-D-ribosyl)glycinamide + H+ + Phosphate in the cytosol. GAR transformylase-T (EC 2.1.2.-), encoded by WP_048635234.1.
- (S)-Dihydroorotate + Menaquinone 8 -> Menaquinol 8 + Orotate in the cytosol. Dihydroorotic acid (menaquinone-8), encoded by WP_048631703.1.
- H2O + IMP + NAD+ -> H+ + NADH + Xanthosine 5'-phosphate in the cytosol. IMP dehydrogenase (EC 1.1.1.205), encoded by WP_048633101.1 or (WP_048630152.1 and WP_048630153.1 and WP_048631066.1).
- ATP + Ammonium + Xanthosine 5'-phosphate -> AMP + GMP + 2 H+ + Diphosphate in the cytosol. GMP synthase (EC 6.3.5.2), encoded by WP_048631719.1.
- ATP + L-Glutamine + H2O + Xanthosine 5'-phosphate -> AMP + L-Glutamate + GMP + 2 H+ + Diphosphate in the cytosol. GMP synthase (EC 6.3.5.2), encoded by WP_048630158.1 or WP_048631719.1.
- H+ + Orotidine 5'-phosphate -> CO2 + UMP in the cytosol. Orotidine-5'-phosphate decarboxylase (EC 4.1.1.23), encoded by WP_083442999.1.
- 5-amino-1-(5-phospho-D-ribosyl)imidazole-4-carboxylate + L-Aspartate + ATP -> (S)-2-[5-Amino-1-(5-phospho-D-ribosyl)imidazole-4-carboxamido]succinate + ADP + H+ + Phosphate in the cytosol. Phosphoribosylaminoimidazolesuccinocarboxamide synthase (EC 6.3.2.6), encoded by WP_048633607.1.

Genes: WP_048633611.1, WP_048633277.1, WP_048632815.1, WP_048631325.1, WP_048631182.1, WP_048631703.1, WP_048631326.1, WP_048632971.1, WP_048633269.1, WP_048635234.1, WP_048631721.1, WP_048633587.1, WP_048633850.1, WP_048631719.1, WP_048630158.1, WP_048633101.1, WP_048630152.1, WP_048630153.1, WP_048631066.1, WP_083442999.1, WP_048630769.1, WP_048633615.1, WP_048633585.1, WP_048633607.1, WP_048633592.1, WP_048633601.1